One subsystem of AGORA2 Eikenella corrodens ATCC 23834, a genome-scale metabolic model of Eikenella corrodens ATCC 23834, version 2.01: 5 reactions and 4 genes.

1. glutamate racemase, EC 5.1.1.3
   D-Glutamate <=> L-glutamate  (cytosol)
   Genes: 546274.4.189.peg

2. Glutamine Synthetase, EC 6.3.1.2
   ATP + L-glutamate + Ammonium => ADP + L-glutamine + H+ + phosphate  (cytosol)
   Genes: 546274.4.240_18.peg

3. glutamate dehydrogenase (NAD), EC 1.4.1.4
   L-glutamate + H2O + NAD+ => 2-Oxoglutarate + H+ + NADH + Ammonium  (cytosol)
   Genes: 546274.4.440_7.peg

4. 1-pyrroline-5-carboxylate dehydrogenase, EC 1.5.1.12
   1-Pyrroline-5-carboxylate + 2 H2O + NAD+ => L-glutamate + H+ + NADH  (cytosol)
   Genes: g.2194.peg.178

5. 1-pyrroline-5-carboxylate dehydrogenase, EC 1.5.1.12
   L-Glutamate 5-semialdehyde + H2O + NAD+ => L-glutamate + 2 H+ + NADH  (cytosol)
   Genes: g.2194.peg.178

Genes: 546274.4.240_18.peg, 546274.4.440_7.peg, 546274.4.189.peg, g.2194.peg.178

Subsystem: Glutamate metabolism